MapMan bin: External stimuli response > toxic compounds > heavy metal > metallothionein
Species: Physcomitrium patens
Database: MapMan bin assignment (MapMan store resource 542)
Identifier: 26.7.1.1
Parent bin: External stimuli response > toxic compounds > heavy metal

Genes assigned to this bin (1):
- pp3c14_10090v3.1
